Organism: Salmonella enterica subsp. enterica serovar Typhimurium str. 14028S. Proteins placed by automatic annotation (unreviewed entries).

Sub-pathway: D-fructose 6-phosphate from D-ribulose 5-phosphate and formaldehyde
Step 1 of 2: 3-hexulose-6-phosphate synthase (EC 4.1.2.43). Genes: STM14_3320 (A0A0F6B5E8)
  D-ribulose 5-phosphate + formaldehyde = D-arabino-hex-3-ulose 6-phosphate [RHEA:25201]

Pathway: formaldehyde assimilation via RuMP pathway (one-carbon metabolism) in Salmonella enterica subsp. enterica serovar Typhimurium str. 14028S.
